Metabolic network rhea_MYCS2 of Mycolicibacterium smegmatis (strain ATCC 700084 / mc(2)155) (Mycobacterium smegmatis): one group of reactions.

- inositol-phosphate phosphatase: myo-inositol + phosphate <=> a myo-inositol phosphate + H2O [generic compartment 1]. Genes: MSMEG_3210
- D-aminoacyl-tRNA deacylase: a tRNA + a D-alpha-amino acid <=> a D-aminoacyl-tRNA + H2O [generic compartment 1]. Genes: MSMEG_4291
- D-aminoacyl-tRNA deacylase: glycyl-tRNA(Ala) + H2O <=> tRNA(Ala) + glycine [generic compartment 1]. Genes: MSMEG_4291
- peptidyl-tRNA hydrolase: a tRNA + an N-acyl-L-amino acid <=> an N-acyl-L-alpha-aminoacyl-tRNA + H2O [generic compartment 1]. Genes: MSMEG_5432

Group: Hydrolases: acting on ester bonds (EC 3.1)
